Organism: Candidatus Hydrogenisulfobacillus filiaventi. Proteins placed by automatic annotation (unreviewed entries).

Sub-pathway: malonyl-CoA from acetyl-CoA
Step 1 of 1: biotin carboxylase (EC 6.3.4.14). Genes: accC (R50_1141, A0A6F8ZG18)
  N(6)-biotinyl-L-lysyl-[protein] + hydrogencarbonate + ATP = N(6)-carboxybiotinyl-L-lysyl-[protein] + ADP + phosphate + H(+) [RHEA:13501]

Pathway: malonyl-CoA biosynthesis (lipid metabolism) in Candidatus Hydrogenisulfobacillus filiaventi.
